# RNA processing > RNA modification > N6-threonylcarbamoylation > KEOPS/EKC threonylcarbamoyl-AMP synthase complex > component CGI121

Organism: Miscanthus sinensis
Source: MapMan bin assignment (PLAZA 5.0)

Genes assigned to this bin (2):
- Misin05G083800
- Misin06G083400

Identifier: 16.5.2.2.3
Parent bin: RNA processing > RNA modification > N6-threonylcarbamoylation > KEOPS/EKC threonylcarbamoyl-AMP synthase complex
